# DNA damage response > nucleotide excision repair (NER) > global genome nucleotide excision repair (GG-NER) > UV-damaged DNA-binding protein (UV-DDB) heterodimer > ubiquitination complex adapter component DDB1

Organism: Oryza sativa ssp. japonica
Source: MapMan bin assignment (PLAZA 5.0)

Genes assigned to this bin (1):
- DBB1 (DNA damage-binding protein 1-like)

Identifier: 14.6.1.3.1
Parent bin: DNA damage response > nucleotide excision repair (NER) > global genome nucleotide excision repair (GG-NER) > UV-damaged DNA-binding protein (UV-DDB) heterodimer
